External stimuli response > drought > stomatal closure signalling > histone methylase (CAU1/PRMT5)
Trifolium pratense, MapMan bin assignment (PLAZA 5.0)

Identifier: 26.5.1.1
Parent bin: External stimuli response > drought > stomatal closure signalling

Genes assigned to this bin (5):
- TPR.G30955
- TPR.G39898
- TPR.G30956
- TPR.G30953
- TPR.G12431
